Organism: Halosimplex carlsbadense 2-9-1. Proteins placed by automatic annotation (unreviewed entries).

Sub-pathway: carbamoyl phosphate from bicarbonate
Step 1 of 1: carbamoyl-phosphate synthase (glutamine-hydrolyzing) (EC 6.3.5.5). Genes: carA (C475_14953, M0CJX7)
  hydrogencarbonate + L-glutamine + 2 ATP + H2O = carbamoyl phosphate + L-glutamate + 2 ADP + phosphate + 2 H(+) [RHEA:18633]
  L-glutamine + H2O = L-glutamate + NH4(+) [RHEA:15889]
Step 1 of 1: carbamoyl-phosphate synthase (glutamine-hydrolyzing) (EC 6.3.5.5); carbamoyl-phosphate synthase (ammonia) (EC 6.3.4.16). Genes: carB (C475_14793, M0CLR1)
  hydrogencarbonate + L-glutamine + 2 ATP + H2O = carbamoyl phosphate + L-glutamate + 2 ADP + phosphate + 2 H(+) [RHEA:18633]
  hydrogencarbonate + NH4(+) + 2 ATP = carbamoyl phosphate + 2 ADP + phosphate + 2 H(+) [RHEA:18029]

Sub-pathway: L-arginine from L-ornithine and carbamoyl phosphate
Step 2 of 3: argininosuccinate synthase (EC 6.3.4.5). Genes: argG (C475_02473, M0D475)
  L-citrulline + L-aspartate + ATP = 2-(N(omega)-L-arginino)succinate + AMP + diphosphate + H(+) [RHEA:10932]
Step 3 of 3: argininosuccinate lyase (EC 4.3.2.1). Genes: argH (C475_02478, M0D3R2)
  2-(N(omega)-L-arginino)succinate = fumarate + L-arginine [RHEA:24020]

Not placed at a step:
Member: [amino-group carrier protein]-6-phospho-L-2-aminoadipate reductase (EC 1.2.1.103); [amino-group carrier protein]-5-phospho-L-glutamate reductase (EC 1.2.1.106). Genes: argC (C475_02493, M0D1V1)
  [amino-group carrier protein]-C-terminal-N-(1-carboxy-5-oxopentan-1-yl)-L-glutamine + phosphate + NADP(+) = [amino-group carrier protein]-C-terminal-N-(1-carboxy-5-phosphooxy-5-oxopentan-1-yl)-L-glutamine + NADPH + H(+) [RHEA:41948]
  [amino-group carrier protein]-C-terminal-gamma-(L-glutamyl-5-semialdehyde)-L-glutamate + phosphate + NADP(+) = [amino-group carrier protein]-C-terminal-gamma-(5-phospho-L-glutamyl)-L-glutamate + NADPH + H(+) [RHEA:52668]
Member: [amino group carrier protein]-lysine hydrolase (EC 3.5.1.130); [amino group carrier protein]-ornithine hydrolase (EC 3.5.1.132). Genes: lysK (C475_02508, M0D5Q1)
  [amino-group carrier protein]-C-terminal-gamma-(L-lysyl)-L-glutamate + H2O = [amino-group carrier protein]-C-terminal-L-glutamate + L-lysine [RHEA:48684]
  [amino-group carrier protein]-C-terminal-gamma-(L-ornithyl)-L-glutamate + H2O = [amino-group carrier protein]-C-terminal-L-glutamate + L-ornithine [RHEA:52676]
Member: [amino-group carrier protein]-L-glutamate 6-kinase (EC 2.7.2.19); [amino-group carrier protein]-L-2-aminoadipate 6-kinase (EC 2.7.2.17). Genes: lysZ (C475_02498, M0D480)
  [amino-group carrier protein]-C-terminal-gamma-(L-glutamyl)-L-glutamate + ATP = [amino-group carrier protein]-C-terminal-gamma-(5-phospho-L-glutamyl)-L-glutamate + ADP [RHEA:52632]
  [amino-group carrier protein]-C-terminal-N-(1,4-dicarboxybutan-1-yl)-L-glutamine + ATP = [amino-group carrier protein]-C-terminal-N-(1-carboxy-5-phosphooxy-5-oxopentan-1-yl)-L-glutamine + ADP [RHEA:41944]
Member: [amino-group carrier protein]-gamma-(L-ornithyl)-L-glutamate aminotransferase (EC 2.6.1.124); [amino group carrier protein]-gamma-(L-lysyl)-L-glutamate aminotransferase (EC 2.6.1.118). Genes: lysJ (C475_02503, M0D3R7)
  [amino-group carrier protein]-C-terminal-gamma-(L-ornithyl)-L-glutamate + 2-oxoglutarate = [amino-group carrier protein]-C-terminal-gamma-(L-glutamyl-5-semialdehyde)-L-glutamate + L-glutamate [RHEA:52672]
  [amino-group carrier protein]-C-terminal-gamma-(L-lysyl)-L-glutamate + 2-oxoglutarate = [amino-group carrier protein]-C-terminal-N-(1-carboxy-5-oxopentan-1-yl)-L-glutamine + L-glutamate [RHEA:41952]

Pathway: L-arginine biosynthesis (amino-acid biosynthesis) in Halosimplex carlsbadense 2-9-1.
